Lipoprotein biosynthesis (signal peptide cleavage) in Arthrobacter mobilis

Class: Protein modification. Proteins placed by automatic annotation (unreviewed entries).

Other members. Genes: lspA (HGG74_10340, A0A7X6HEY7)
